Path2Models BMID000000140327: Retinol metabolism
Organism: Acyrthosiphon pisum
4 reactions and 14 genes.
The model assigns no subsystems; reactions are grouped by the KEGG pathway of their KEGG reaction, so a group may be only a fragment of its pathway. Arrows are two-way because the pipeline did not curate directions.

1. retinol:NAD+ oxidoreductase, EC 1.1.1.1, 1.1.1.105
   H(+) + NADH(2-) + retinal <-> all-trans-retinol + NAD(+)  (intracellular)
   Genes: Fdh or Dhrs4

2. retinol: NADP+ oxidoreductase, EC 1.1.1.-, 1.1.1.105, 1.1.1.300
   H(+) + retinal + NADPH <-> all-trans-retinol + NADP(+)  (intracellular)
   Genes: Dhrs4 or Fdh

3. R08383, EC 1.1.1.-, 1.1.1.105, 1.1.1.300, 1.1.1.315
   H(+) + 9-cis-retinal + NADPH <-> 9-cis-retinol + NADP(+)  (intracellular)
   Genes: Dhrs4

4. R02902, EC 2.4.1.17
   UDP + retinoyl glucuronide <-> retinoate + UDP-alpha-D-glucuronate(3-)  (intracellular)
   Genes: LOC100160142 or LOC100160202 or LOC100160324 or LOC100160380 or LOC100160783 or LOC100161224 or LOC100161787 or LOC100163870 or LOC100164169 or LOC100166729 or LOC100169323 or LOC100169551

Genes: Fdh, Dhrs4, LOC100160142, LOC100160202, LOC100160324, LOC100160380, LOC100160783, LOC100161224, LOC100161787, LOC100163870, LOC100164169, LOC100166729, LOC100169323, LOC100169551